Organism: Avicennia marina
Source: MapMan bin assignment (PLAZA 5.0)

Phosphoglycerate dehydrogenase (7):
MSTRG.10897, MSTRG.20182, MSTRG.22509, MSTRG.27742, MSTRG.4531, MSTRG.5345, MSTRG.9551

Phosphoserine aminotransferase (1):
MSTRG.3621

Phosphoserine phosphatase (2):
MSTRG.9599, MSTRG.15338

MapMan bin: Amino acid metabolism > biosynthesis > serine family > non-photorespiratory serine
Identifier: 4.1.4.1
Parent bin: Amino acid metabolism > biosynthesis > serine family
Child terms with annotated genes: Amino acid metabolism > biosynthesis > serine family > non-photorespiratory serine > phosphoglycerate dehydrogenase (7); Amino acid metabolism > biosynthesis > serine family > non-photorespiratory serine > phosphoserine aminotransferase (1); Amino acid metabolism > biosynthesis > serine family > non-photorespiratory serine > phosphoserine phosphatase (2)
